Riboflavin metabolism - Fructilactobacillus cliffordii
KEGG pathway fcli00740
Organism: Fructilactobacillus cliffordii (Prokaryotes > Bacteria > Bacilli > Fructilactobacillus)
Derived from the reference map by orthology, which does not show that the pathway is active here.
Class: Metabolism > Metabolism of cofactors and vitamins

Riboflavin biosynthesis, plants and bacteria, GTP => riboflavin/FMN/FAD (module M00125, partly present):
Step 1: GTP => 2,5-Diamino-6-(5-phospho-D-ribosylamino)pyrimidin-4(3H)-one. GTP + 4 H2O <=> Formate + 2,5-Diamino-6-(5-phospho-D-ribosylamino)pyrimidin-4(3H)-one + 2 Orthophosphate (R00425, EC 3.5.4.25). Catalysed by 3,4-dihydroxy 2-butanone 4-phosphate synthase / GTP cyclohydrolase II: ribA (M3M38_02065).
Step 2: 2,5-Diamino-6-(5-phospho-D-ribosylamino)pyrimidin-4(3H)-one => 5-Amino-6-(5'-phosphoribosylamino)uracil. 2,5-Diamino-6-(5-phospho-D-ribosylamino)pyrimidin-4(3H)-one + H2O <=> 5-Amino-6-(5'-phosphoribosylamino)uracil + Ammonia (R03459, EC 3.5.4.26). Catalysed by diaminohydroxyphosphoribosylaminopyrimidine deaminase / 5-amino-6-(5-phosphoribosylamino)uracil reductase: ribD (M3M38_02075).
Step 3: 5-Amino-6-(5'-phosphoribosylamino)uracil => 5-Amino-6-(5'-phospho-D-ribitylamino)uracil. 5-Amino-6-(5'-phospho-D-ribitylamino)uracil + NADP+ <=> 5-Amino-6-(5'-phosphoribosylamino)uracil + NADPH + H+ (R03458, EC 1.1.1.193). Catalysed by diaminohydroxyphosphoribosylaminopyrimidine deaminase / 5-amino-6-(5-phosphoribosylamino)uracil reductase: ribD.
Step 4: 5-Amino-6-(5'-phospho-D-ribitylamino)uracil => 5-Amino-6-(1-D-ribitylamino)uracil. Reaction R07280. No gene is listed for this step.
Step 5: New starting compound: D-Ribulose 5-phosphate => L-3,4-Dihydroxybutan-2-one 4-phosphate. D-Ribulose 5-phosphate <=> L-3,4-Dihydroxybutan-2-one 4-phosphate + Formate (R07281, EC 4.1.99.12). Catalysed by 3,4-dihydroxy 2-butanone 4-phosphate synthase / GTP cyclohydrolase II: ribA.
Step 6: 5-Amino-6-(1-D-ribitylamino)uracil + L-3,4-Dihydroxybutan-2-one 4-phosphate => 6,7-Dimethyl-8-(D-ribityl)lumazine. 5-Amino-6-(1-D-ribitylamino)uracil + L-3,4-Dihydroxybutan-2-one 4-phosphate <=> 6,7-Dimethyl-8-(D-ribityl)lumazine + 2 H2O + Orthophosphate (R04457, EC 2.5.1.78). Catalysed by 6,7-dimethyl-8-ribityllumazine synthase: ribH (M3M38_02060).
Step 7: 6,7-Dimethyl-8-(D-ribityl)lumazine => Riboflavin. 2 6,7-Dimethyl-8-(D-ribityl)lumazine <=> Riboflavin + 5-Amino-6-(1-D-ribitylamino)uracil (R00066, EC 2.5.1.9). Catalysed by riboflavin synthase: M3M38_02070.
Step 8: Riboflavin => FMN. ATP + Riboflavin <=> ADP + FMN (R00549, EC 2.7.1.26). Catalysed by riboflavin kinase / FMN adenylyltransferase: ribF (M3M38_00375).
Step 9: FMN => FAD. ATP + FMN <=> Diphosphate + FAD (R00161, EC 2.7.7.2). Catalysed by riboflavin kinase / FMN adenylyltransferase: ribF.

Further reactions:
Dimethylallyl diphosphate => Dimethylallyl phosphate. Dimethylallyl diphosphate + H2O <=> Dimethylallyl phosphate + Orthophosphate (R12896, EC 3.6.1.-). Catalysed by ADP-ribose diphosphatase: M3M38_06975.
Prenol => Dimethylallyl phosphate. Prenol + ATP <=> Dimethylallyl phosphate + ADP (R12897, EC 2.7.1.-). Catalysed by hydroxyethylthiazole kinase: thiM (M3M38_03770).
